Organism: Polymorphum gilvum SL003B-26A1. Proteins placed by automatic annotation (unreviewed entries).

Sub-pathway: (R)-pantoate from 3-methyl-2-oxobutanoate
Step 1 of 2: 3-methyl-2-oxobutanoate hydroxymethyltransferase (EC 2.1.2.11). Genes: panB (SL003B_4189, F2J6X3)
  (6R)-5,10-methylene-5,6,7,8-tetrahydrofolate + 3-methyl-2-oxobutanoate + H2O = 2-dehydropantoate + (6S)-5,6,7,8-tetrahydrofolate [RHEA:11824]

Sub-pathway: (R)-pantothenate from (R)-pantoate and beta-alanine
Step 1 of 1: pantoate--beta-alanine ligase (AMP-forming) (EC 6.3.2.1). Genes: panC (SL003B_1821, F2IVW5)
  (R)-pantoate + beta-alanine + ATP = (R)-pantothenate + AMP + diphosphate + H(+) [RHEA:10912]

Pathway: (R)-pantothenate biosynthesis (cofactor biosynthesis) in Polymorphum gilvum SL003B-26A1.
